Organism: Thermococcus chitonophagus. Proteins placed by automatic annotation (unreviewed entries).

Sub-pathway: spermidine from putrescine
Step 1 of 1: spermidine synthase (EC 2.5.1.16). Genes: speE (A3L04_01725, A0A160VQG4)
  S-adenosyl 3-(methylsulfanyl)propylamine + putrescine = S-methyl-5'-thioadenosine + spermidine + H(+) [RHEA:12721]

Pathway: spermidine biosynthesis (amine and polyamine biosynthesis) in Thermococcus chitonophagus.
